Glycolate biosynthesis in Oceanibaculum pacificum

Class: Organic acid metabolism. Proteins placed by automatic annotation (unreviewed entries).

Sub-pathway: glycolate from 2-phosphoglycolate
Step 1 of 1: phosphoglycolate phosphatase (EC 3.1.3.18). Genes: AUP43_06860 (A0A154W832)
  2-phosphoglycolate + H2O = glycolate + phosphate [RHEA:14369]
